Transport, Outer Membrane Porin in Paenisporosarcina indica PN2
Subsystem of EMBL GEMs Paenisporosarcina indica PN2, a genome-scale metabolic model of Paenisporosarcina indica PN2. It holds 57 reactions and 1 gene.
The model file names no subsystems; reactions are grouped by the subsystem or pathway that their identifiers have in BiGG, VMH, KEGG or MetaCyc, so a group may be only a fragment of its pathway.

1. LalaDgluMdap (tripeptide) transport via diffusion (extracellular to periplasm)
   L-alanine-D-glutamate-meso-2,6-diaminoheptanedioate [extracellular space] <=> L-alanine-D-glutamate-meso-2,6-diaminoheptanedioate [periplasm]

2. 4-aminobutyrate transport via diffusion (extracellular to periplasm)
   4-Aminobutanoate [extracellular space] <=> 4-Aminobutanoate [periplasm]

3. Acetate transport via diffusion (extracellular to periplasm)
   Acetate [extracellular space] <=> Acetate [periplasm]
   Genes: WP_075619445.1

4. Adenine transport via diffusion (extracellular to periplasm)
   Adenine [extracellular space] <=> Adenine [periplasm]

5. GlcNAc-anhMurNAc transport via diffusion (extracellular to periplasm)
   N-Acetyl-D-glucosamine(anhydrous)N-Acetylmuramic acid [extracellular space] <=> N-Acetyl-D-glucosamine(anhydrous)N-Acetylmuramic acid [periplasm]

6. L-arabinose transport via diffusion (extracellular to periplasm)
   L-Arabinose [extracellular space] <=> L-Arabinose [periplasm]

7. L-arginine transport via diffusion (extracellular to periplasm)
   L-Arginine [extracellular space] <=> L-Arginine [periplasm]

8. L-aspartate transport via diffusion (extracellular to periplasm)
   L-Aspartate [extracellular space] <=> L-Aspartate [periplasm]

9. Butyrate transport via diffusion (extracellular to periplasm)
   Butyrate (n-C4:0) [extracellular space] <=> Butyrate (n-C4:0) [periplasm]
   Genes: WP_075619445.1

10. Calcium (Ca+2) transport via diffusion (extracellular to periplasm), EC 3.6.3.8
   Calcium [extracellular space] <=> Calcium [periplasm]
   Genes: WP_075619445.1

11. Cadmium (Cd+2) transport via diffusion (extracellular to periplasm)
   Cadmium [extracellular space] <=> Cadmium [periplasm]
   Genes: WP_075619445.1

12. L-Cysteinylglycine transport via diffusion (extracellular to periplasm)
   Cys-Gly [extracellular space] <=> Cys-Gly [periplasm]

13. Choline transport via diffusion (extracellular to periplasm)
   Choline [extracellular space] <=> Choline [periplasm]

14. Citrate transport via diffusion (extracellular to periplasm)
   Citrate [extracellular space] <=> Citrate [periplasm]

15. Chloride (Cl-1) transport via diffusion (extracellular to periplasm)
   Chloride [extracellular space] <=> Chloride [periplasm]
   Genes: WP_075619445.1

16. CO2 transport via diffusion (extracellular to periplasm)
   CO2 [extracellular space] <=> CO2 [periplasm]
   Genes: WP_075619445.1

17. Cobalt (Co+2) transport via diffusion (extracellular to periplasm)
   Co2+ [extracellular space] <=> Co2+ [periplasm]
   Genes: WP_075619445.1

18. L-carnitine transport via diffusion (extracellular to periplasm)
   L-Carnitine [extracellular space] <=> L-Carnitine [periplasm]

19. Copper (Cu+2) transport via diffusion (extracellular to periplasm)
   Cu2+ [extracellular space] <=> Cu2+ [periplasm]
   Genes: WP_075619445.1

20. Ethanol transport via diffusion (extracellular to periplasm)
   Ethanol [extracellular space] <=> Ethanol [periplasm]
   Genes: WP_075619445.1

21. Iron (II) transport via diffusion (extracellular to periplasm)
   Fe2+ [extracellular space] <=> Fe2+ [periplasm]
   Genes: WP_075619445.1

22. Formate transport via diffusion (extracellular to periplasm)
   Formate [extracellular space] <=> Formate [periplasm]
   Genes: WP_075619445.1

23. Glycero-3-phosphoethanolamine transport via diffusion (extracellular to periplasm)
   Sn-Glycero-3-phosphoethanolamine [extracellular space] <=> Sn-Glycero-3-phosphoethanolamine [periplasm]

24. Glucose transport via diffusion (extracellular to periplasm)
   D-Glucose [extracellular space] <=> D-Glucose [periplasm]

25. D-glucuronat transport via diffusion (extracellular to periplasm)
   D-Glucuronate [extracellular space] <=> D-Glucuronate [periplasm]
   Genes: WP_075619445.1

26. Glycerol transport via diffusion (extracellular to periplasm)
   Glycerol [extracellular space] <=> Glycerol [periplasm]
   Genes: WP_075619445.1

27. H2O transport via diffusion (extracellular to periplasm)
   H2O [extracellular space] <=> H2O [periplasm]
   Genes: WP_075619445.1 (can also be spontaneous)

28. Hydrogen transport via diffusion (extracellular to periplasm)
   H2 [extracellular space] <=> H2 [periplasm]
   Genes: WP_075619445.1

29. Proton transport via diffusion (extracellular to periplasm)
   H+ [extracellular space] <=> H+ [periplasm]
   Genes: WP_075619445.1

30. Hexanoate transport via diffusion (extracellular to periplasm)
   Hexanoate (n-C6:0) [extracellular space] <=> Hexanoate (n-C6:0) [periplasm]

31. Hypoxanthine transport via diffusion (extracellular to periplasm)
   Hypoxanthine [extracellular space] <=> Hypoxanthine [periplasm]
   Genes: WP_075619445.1

32. Citrate transport via diffusion extracellular to periplasm
   Isocitrate [extracellular space] <=> Isocitrate [periplasm]

33. L-isoleucine transport via diffusion (extracellular to periplasm)
   L-Isoleucine [extracellular space] <=> L-Isoleucine [periplasm]
   Genes: WP_075619445.1

34. Potassium transport via diffusion (extracellular to periplasm)
   Potassium [extracellular space] <=> Potassium [periplasm]
   Genes: WP_075619445.1

35. L-alanyl-L-glutamate transport via diffusion (extracellular to periplasm)
   L-alanine-L-glutamate [extracellular space] <=> L-alanine-L-glutamate [periplasm]

36. L-leucine transport via diffusion (extracellular to periplasm)
   L-Leucine [extracellular space] <=> L-Leucine [periplasm]
   Genes: WP_075619445.1

37. L-lysine transport via diffusion (extracellular to periplasm)
   L-Lysine [extracellular space] <=> L-Lysine [periplasm]
   Genes: WP_075619445.1

38. Melibiose transport via diffusion (extracellular to periplasm)
   Melibiose [extracellular space] <=> Melibiose [periplasm]

39. Methanol transport via diffusion (extracellular to periplasm)
   Methanol [extracellular space] <=> Methanol [periplasm]
   Genes: WP_075619445.1

40. Magnesium (Mg+2) transport via diffusion (extracellular to periplasm)
   Magnesium [extracellular space] <=> Magnesium [periplasm]
   Genes: WP_075619445.1

41. Manganese (Mn+2) transport via diffusion (extracellular to periplasm)
   Mn2+ [extracellular space] <=> Mn2+ [periplasm]
   Genes: WP_075619445.1

42. Sodium transport via diffusion (extracellular to periplasm)
   Sodium [extracellular space] <=> Sodium [periplasm]
   Genes: WP_075619445.1

43. Ammonia transport via diffusion (extracellular to periplasm)
   Ammonium [extracellular space] <=> Ammonium [periplasm]
   Genes: WP_075619445.1 (can also be spontaneous)

44. Nickel transport via diffusion (extracellular to periplasm)
   Nickel [extracellular space] <=> Nickel [periplasm]
   Genes: WP_075619445.1

45. Nitrite transport via diffusion (extracellular to periplasm)
   Nitrite [extracellular space] <=> Nitrite [periplasm]
   Genes: WP_075619445.1

46. Nitrate transport via diffusion (extracellular to periplasm)
   Nitrate [extracellular space] <=> Nitrate [periplasm]
   Genes: WP_075619445.1

47. Phosphate transport via diffusion (extracellular to periplasm)
   Phosphate [extracellular space] <=> Phosphate [periplasm]
   Genes: WP_075619445.1

48. Propionate transport via diffusion
   Propionate (n-C3:0) [extracellular space] <=> Propionate (n-C3:0) [periplasm]
   Genes: WP_075619445.1

49. 3-phenylpropionate transport via diffusion (extracellular to periplasm)
   Phenylpropanoate [extracellular space] <=> Phenylpropanoate [periplasm]

50. L-Prolinylglycine transport via diffusion (extracellular to periplasm)
   L-Prolinylglycine [extracellular space] <=> L-Prolinylglycine [periplasm]

51. Putrescine transport via diffusion (extracellular to periplasm)
   Putrescine [extracellular space] <=> Putrescine [periplasm]

52. Pyruvate transport via diffusion (extracellular to periplasm)
   Pyruvate [extracellular space] <=> Pyruvate [periplasm]
   Genes: WP_075619445.1

53. Ribose transport via diffusion (extracellular to periplasm)
   D-Ribose [extracellular space] <=> D-Ribose [periplasm]

54. Sulfate transport via diffusion (extracellular to periplasm)
   Sulfate [extracellular space] <=> Sulfate [periplasm]
   Genes: WP_075619445.1

55. L-threonine transport via diffusion (extracellular to periplasm)
   L-Threonine [extracellular space] <=> L-Threonine [periplasm]

56. L-valine transport via diffusion (extracellular to periplasm)
   L-Valine [extracellular space] <=> L-Valine [periplasm]
   Genes: WP_075619445.1

57. Zinc (Zn+2) transport via diffusion (extracellular to periplasm)
   Zinc [extracellular space] <=> Zinc [periplasm]
   Genes: WP_075619445.1